Thiamine diphosphate biosynthesis in Mucilaginibacter gossypiicola

Class: Cofactor biosynthesis. Proteins placed by automatic annotation (unreviewed entries).

Sub-pathway: thiamine phosphate from 4-amino-2-methyl-5-diphosphomethylpyrimidine and 4-methyl-5-(2-phosphoethyl)-thiazole
Step 1 of 1: thiamine phosphate synthase (EC 2.5.1.3). Genes: thiE (SAMN05192574_101968, A0A1H8BLR1)
  4-methyl-5-(2-phosphooxyethyl)-thiazole + 4-amino-2-methyl-5-(diphosphooxymethyl)pyrimidine + H(+) = thiamine phosphate + diphosphate [RHEA:22328]
  2-(2-carboxy-4-methylthiazol-5-yl)ethyl phosphate + 4-amino-2-methyl-5-(diphosphooxymethyl)pyrimidine + 2 H(+) = thiamine phosphate + CO2 + diphosphate [RHEA:47848]
  2-[(2R,5Z)-2-carboxy-4-methylthiazol-5(2H)-ylidene]ethyl phosphate + 4-amino-2-methyl-5-(diphosphooxymethyl)pyrimidine + 2 H(+) = thiamine phosphate + CO2 + diphosphate [RHEA:47844]
Step 1 of 1: thiamine phosphate synthase (EC 2.5.1.3). Genes: thiE (SAMN05192574_102503, A0A1H8DZB4)
  2-(2-carboxy-4-methylthiazol-5-yl)ethyl phosphate + 4-amino-2-methyl-5-(diphosphooxymethyl)pyrimidine + 2 H(+) = thiamine phosphate + CO2 + diphosphate [RHEA:47848]
  4-methyl-5-(2-phosphooxyethyl)-thiazole + 4-amino-2-methyl-5-(diphosphooxymethyl)pyrimidine + H(+) = thiamine phosphate + diphosphate [RHEA:22328]
  2-[(2R,5Z)-2-carboxy-4-methylthiazol-5(2H)-ylidene]ethyl phosphate + 4-amino-2-methyl-5-(diphosphooxymethyl)pyrimidine + 2 H(+) = thiamine phosphate + CO2 + diphosphate [RHEA:47844]

Sub-pathway: thiamine diphosphate from thiamine phosphate
Step 1 of 1: thiamine-phosphate kinase (EC 2.7.4.16). Genes: thiL (SAMN05192574_102856, A0A1H8EUQ8)
  thiamine phosphate + ATP = thiamine diphosphate + ADP [RHEA:15913]

Not placed at a step:
Member: phosphomethylpyrimidine synthase (EC 4.1.99.17). Genes: thiC (SAMN05192574_101966, A0A1H8BLJ9)
  5-amino-1-(5-phospho-beta-D-ribosyl)imidazole + S-adenosyl-L-methionine = 4-amino-2-methyl-5-(phosphooxymethyl)pyrimidine + CO + 5'-deoxyadenosine + formate + L-methionine + 3 H(+) [RHEA:24840]
Member: thiazole synthase (EC 2.8.1.10). Genes: thiG (SAMN05192574_101969, A0A1H8BPB0)
  [ThiS sulfur-carrier protein]-C-terminal-Gly-aminoethanethioate + 2-iminoacetate + 1-deoxy-D-xylulose 5-phosphate = [ThiS sulfur-carrier protein]-C-terminal Gly-Gly + 2-[(2R,5Z)-2-carboxy-4-methylthiazol-5(2H)-ylidene]ethyl phosphate + 2 H2O + H(+) [RHEA:26297]
